Organism: Cylindrobasidium torrendii FP15055 ss-10. Proteins placed by automatic annotation (unreviewed entries).

Sub-pathway: UMP from uridine
Step 1 of 1: uridine/cytidine kinase (EC 2.7.1.48). Genes: CYLTODRAFT_418731 (A0A0D7BPH2)
  uridine + ATP = UMP + ADP + H(+) [RHEA:16825]
  cytidine + ATP = CMP + ADP + H(+) [RHEA:24674]

Pathway: UMP biosynthesis via salvage pathway (pyrimidine metabolism) in Cylindrobasidium torrendii FP15055 ss-10.
